N(7)-methylguanine-tRNA biosynthesis in Sporosarcina luteola

Class: tRNA modification. Proteins placed by automatic annotation (unreviewed entries).

Member: tRNA (guanine(46)-N(7))-methyltransferase (EC 2.1.1.33). Genes: trmB (SLU01_04790, A0A511Z414)
  guanosine(46) in tRNA + S-adenosyl-L-methionine = N(7)-methylguanosine(46) in tRNA + S-adenosyl-L-homocysteine [RHEA:42708]
